A KEGG organism pathway
Organism: Stenotrophomonas indicatrix (Prokaryotes > Bacteria > other Gammaproteobacteria > Stenotrophomonas)
Genes are placed on KEGG's reference pathway by orthology. The organism may not use every step.

[Genes]
* ku (DAIF1_00220): Non-homologous end joining protein Ku [K10979]
* ligD (DAIF1_00230): multifunctional non-homologous end joining protein LigD [K01971; EC 6.5.1.1]

Name of this pathway: Non-homologous end-joining - Stenotrophomonas indicatrix
KEGG pathway sinc03450
Class: Genetic Information Processing > Replication and repair
